RNA biosynthesis > RNA polymerase I-dependent transcription > transcription initiation factor *(BRP1)
Solanum tuberosum, MapMan bin assignment (Mercator4 v7, UniTato)

Identifier: 14.2.2
Parent bin: RNA biosynthesis > RNA polymerase I-dependent transcription

Genes assigned to this bin (1):
- Soltu.DM.02G025320
